Clusters of the STRING functional association network
Organism: Tilletiopsis washingtonensis
Each line gives the genes, then the name.

FA09DRAFT_332555, FA09DRAFT_353779, FA09DRAFT_332350, FA09DRAFT_312931, FA09DRAFT_322049, FA09DRAFT_331528, FA09DRAFT_340819, FA09DRAFT_338501, FA09DRAFT_27150, FA09DRAFT_342567, FA09DRAFT_329153 -> SCF ubiquitin ligase complex, and Protein neddylation
FA09DRAFT_332555, FA09DRAFT_312931, FA09DRAFT_331528, FA09DRAFT_340819, FA09DRAFT_329153 -> SCF ubiquitin ligase complex, and F-box-like
FA09DRAFT_288012, FA09DRAFT_330585, FA09DRAFT_328664, FA09DRAFT_199187, FA09DRAFT_327182 -> Elongin complex, and Saponin metabolic process
FA09DRAFT_332755, FA09DRAFT_323456, FA09DRAFT_323087, FA09DRAFT_341965, FA09DRAFT_147699, FA09DRAFT_332717, FA09DRAFT_302176, FA09DRAFT_331428, FA09DRAFT_96735, FA09DRAFT_331237, FA09DRAFT_362201, FA09DRAFT_331346, FA09DRAFT_331992, FA09DRAFT_330867, FA09DRAFT_71535, FA09DRAFT_330698, FA09DRAFT_338855, FA09DRAFT_330405, FA09DRAFT_330831, FA09DRAFT_330168, FA09DRAFT_340027, FA09DRAFT_334476, FA09DRAFT_330993, FA09DRAFT_338244, FA09DRAFT_329176, FA09DRAFT_296395, FA09DRAFT_290759, FA09DRAFT_338383, FA09DRAFT_329316, FA09DRAFT_345764, FA09DRAFT_330301, FA09DRAFT_359647, FA09DRAFT_282382, FA09DRAFT_318834, FA09DRAFT_359885, FA09DRAFT_241700, FA09DRAFT_337600, FA09DRAFT_296567, FA09DRAFT_329388, FA09DRAFT_359532, FA09DRAFT_329004, FA09DRAFT_337666, FA09DRAFT_290319, FA09DRAFT_359501, FA09DRAFT_294040, FA09DRAFT_359052, FA09DRAFT_328085, FA09DRAFT_342519, FA09DRAFT_336640, FA09DRAFT_345111, FA09DRAFT_328292, FA09DRAFT_359480, FA09DRAFT_191028, FA09DRAFT_345313, FA09DRAFT_304662, FA09DRAFT_328118, FA09DRAFT_327819, FA09DRAFT_327315 -> Mixed, incl. Choline catabolism, and Ankyrin repeat
FA09DRAFT_332755, FA09DRAFT_323087, FA09DRAFT_341965, FA09DRAFT_147699, FA09DRAFT_332717, FA09DRAFT_331428, FA09DRAFT_96735, FA09DRAFT_331237, FA09DRAFT_362201, FA09DRAFT_331346, FA09DRAFT_331992, FA09DRAFT_330867, FA09DRAFT_71535, FA09DRAFT_330698, FA09DRAFT_338855, FA09DRAFT_330405, FA09DRAFT_330831, FA09DRAFT_330168, FA09DRAFT_340027, FA09DRAFT_334476, FA09DRAFT_330993, FA09DRAFT_338244, FA09DRAFT_329176, FA09DRAFT_296395, FA09DRAFT_290759, FA09DRAFT_338383, FA09DRAFT_329316, FA09DRAFT_345764, FA09DRAFT_330301, FA09DRAFT_359647, FA09DRAFT_282382, FA09DRAFT_318834, FA09DRAFT_359885, FA09DRAFT_241700, FA09DRAFT_337600, FA09DRAFT_296567, FA09DRAFT_329388, FA09DRAFT_329004, FA09DRAFT_290319, FA09DRAFT_359501, FA09DRAFT_294040, FA09DRAFT_359052, FA09DRAFT_328085, FA09DRAFT_336640, FA09DRAFT_345111, FA09DRAFT_328292, FA09DRAFT_359480, FA09DRAFT_191028, FA09DRAFT_345313, FA09DRAFT_304662, FA09DRAFT_328118, FA09DRAFT_327819 -> Mixed, incl. Choline catabolism, and Ankyrin repeat
FA09DRAFT_323087, FA09DRAFT_341965, FA09DRAFT_147699, FA09DRAFT_332717, FA09DRAFT_331428, FA09DRAFT_96735, FA09DRAFT_331237, FA09DRAFT_362201, FA09DRAFT_331346, FA09DRAFT_330867, FA09DRAFT_71535, FA09DRAFT_330698, FA09DRAFT_330405, FA09DRAFT_330831, FA09DRAFT_330168, FA09DRAFT_334476, FA09DRAFT_330993, FA09DRAFT_338244, FA09DRAFT_296395, FA09DRAFT_290759, FA09DRAFT_338383, FA09DRAFT_329316, FA09DRAFT_345764, FA09DRAFT_330301, FA09DRAFT_359647, FA09DRAFT_282382, FA09DRAFT_318834, FA09DRAFT_359885, FA09DRAFT_241700, FA09DRAFT_337600, FA09DRAFT_296567, FA09DRAFT_329004, FA09DRAFT_359501, FA09DRAFT_294040, FA09DRAFT_359052, FA09DRAFT_328085, FA09DRAFT_336640, FA09DRAFT_345111, FA09DRAFT_328292, FA09DRAFT_359480, FA09DRAFT_345313, FA09DRAFT_304662, FA09DRAFT_328118 -> Mixed, incl. Choline catabolism, and Protein kinase CK2 complex
FA09DRAFT_341965, FA09DRAFT_147699, FA09DRAFT_332717, FA09DRAFT_96735, FA09DRAFT_331237, FA09DRAFT_362201, FA09DRAFT_331346, FA09DRAFT_330867, FA09DRAFT_330698, FA09DRAFT_330405, FA09DRAFT_330831, FA09DRAFT_330168, FA09DRAFT_334476, FA09DRAFT_330993, FA09DRAFT_338244, FA09DRAFT_296395, FA09DRAFT_290759, FA09DRAFT_338383, FA09DRAFT_329316, FA09DRAFT_345764, FA09DRAFT_330301, FA09DRAFT_359647, FA09DRAFT_282382, FA09DRAFT_318834, FA09DRAFT_359885, FA09DRAFT_241700, FA09DRAFT_337600, FA09DRAFT_359501, FA09DRAFT_359052, FA09DRAFT_328085, FA09DRAFT_336640, FA09DRAFT_345111, FA09DRAFT_359480, FA09DRAFT_345313, FA09DRAFT_328118 -> Mixed, incl. Choline catabolism, and Ankyrin repeat
FA09DRAFT_341965, FA09DRAFT_147699, FA09DRAFT_332717, FA09DRAFT_331237, FA09DRAFT_362201, FA09DRAFT_331346, FA09DRAFT_330867, FA09DRAFT_330698, FA09DRAFT_330831, FA09DRAFT_330168, FA09DRAFT_334476, FA09DRAFT_330993, FA09DRAFT_338244, FA09DRAFT_296395, FA09DRAFT_338383, FA09DRAFT_329316, FA09DRAFT_330301, FA09DRAFT_359647, FA09DRAFT_282382, FA09DRAFT_359885, FA09DRAFT_241700, FA09DRAFT_337600, FA09DRAFT_359501, FA09DRAFT_359052, FA09DRAFT_328085, FA09DRAFT_345111, FA09DRAFT_359480, FA09DRAFT_345313, FA09DRAFT_328118 -> Mixed, incl. Choline catabolism, and Ankyrin repeat
FA09DRAFT_341965, FA09DRAFT_147699, FA09DRAFT_332717, FA09DRAFT_331237, FA09DRAFT_330867, FA09DRAFT_330698, FA09DRAFT_330831, FA09DRAFT_330993, FA09DRAFT_338244, FA09DRAFT_296395, FA09DRAFT_338383, FA09DRAFT_329316, FA09DRAFT_330301, FA09DRAFT_359647, FA09DRAFT_282382, FA09DRAFT_359885, FA09DRAFT_241700, FA09DRAFT_337600, FA09DRAFT_359501, FA09DRAFT_359052, FA09DRAFT_328085, FA09DRAFT_345111, FA09DRAFT_359480 -> Mixed, incl. Choline catabolism, and Ankyrin repeat
FA09DRAFT_332717, FA09DRAFT_331237, FA09DRAFT_330867, FA09DRAFT_330698, FA09DRAFT_330831, FA09DRAFT_338244, FA09DRAFT_296395, FA09DRAFT_338383, FA09DRAFT_329316, FA09DRAFT_282382, FA09DRAFT_359885, FA09DRAFT_241700, FA09DRAFT_337600, FA09DRAFT_359501, FA09DRAFT_328085, FA09DRAFT_345111, FA09DRAFT_359480 -> Choline catabolism, and Ankyrin repeat
FA09DRAFT_332717, FA09DRAFT_330867, FA09DRAFT_330698, FA09DRAFT_338244, FA09DRAFT_296395, FA09DRAFT_338383, FA09DRAFT_359885, FA09DRAFT_337600, FA09DRAFT_359501, FA09DRAFT_328085, FA09DRAFT_345111, FA09DRAFT_359480 -> Mixed, incl. Choline catabolism, and Tag1
FA09DRAFT_332717, FA09DRAFT_330698, FA09DRAFT_296395, FA09DRAFT_337600, FA09DRAFT_359501 -> Choline catabolism, and Tag1
FA09DRAFT_330867, FA09DRAFT_338383, FA09DRAFT_328085, FA09DRAFT_345111, FA09DRAFT_359480 -> Mixed, incl. Glucose Oxidase, domain 2, and Glycosyl hydrolases family 43
FA09DRAFT_323087, FA09DRAFT_331428, FA09DRAFT_296567, FA09DRAFT_329004, FA09DRAFT_328292, FA09DRAFT_304662 -> Protein kinase CK2 complex, and alpha-L-arabinofuranosidase activity
FA09DRAFT_332755, FA09DRAFT_331992, FA09DRAFT_329176, FA09DRAFT_329388, FA09DRAFT_290319 -> Regulation of ion transmembrane transport, and GRAM domain
FA09DRAFT_332749, FA09DRAFT_332552, FA09DRAFT_158507, FA09DRAFT_332449, FA09DRAFT_332227, FA09DRAFT_149488, FA09DRAFT_332182, FA09DRAFT_322711, FA09DRAFT_331914, FA09DRAFT_341022, FA09DRAFT_362521, FA09DRAFT_158462, FA09DRAFT_341416, FA09DRAFT_332476, FA09DRAFT_331577, FA09DRAFT_362954, FA09DRAFT_344167, FA09DRAFT_321453, FA09DRAFT_344041, FA09DRAFT_331366, FA09DRAFT_326182, FA09DRAFT_130965, FA09DRAFT_331652, FA09DRAFT_95572, FA09DRAFT_362027, FA09DRAFT_299475, FA09DRAFT_331860, FA09DRAFT_343429, FA09DRAFT_362158, FA09DRAFT_331027, FA09DRAFT_330683, FA09DRAFT_330265, FA09DRAFT_308823, FA09DRAFT_339173, FA09DRAFT_329574, FA09DRAFT_286704, FA09DRAFT_330160, FA09DRAFT_329763, FA09DRAFT_359880, FA09DRAFT_203212, FA09DRAFT_314942, FA09DRAFT_333317, FA09DRAFT_328644, FA09DRAFT_333379, FA09DRAFT_290377, FA09DRAFT_345133, FA09DRAFT_293983, FA09DRAFT_327813, FA09DRAFT_358469, FA09DRAFT_327614, FA09DRAFT_327218, FA09DRAFT_304921, FA09DRAFT_328269, FA09DRAFT_324079, FA09DRAFT_327562, FA09DRAFT_335819, FA09DRAFT_292877, FA09DRAFT_284758, FA09DRAFT_303934 -> Mixed, incl. Nuclear pore, and Importin-beta, N-terminal domain
FA09DRAFT_332749, FA09DRAFT_332552, FA09DRAFT_158507, FA09DRAFT_332227, FA09DRAFT_149488, FA09DRAFT_332182, FA09DRAFT_322711, FA09DRAFT_331914, FA09DRAFT_341022, FA09DRAFT_362521, FA09DRAFT_158462, FA09DRAFT_332476, FA09DRAFT_331577, FA09DRAFT_362954, FA09DRAFT_344167, FA09DRAFT_321453, FA09DRAFT_344041, FA09DRAFT_130965, FA09DRAFT_331652, FA09DRAFT_95572, FA09DRAFT_362027, FA09DRAFT_299475, FA09DRAFT_331860, FA09DRAFT_343429, FA09DRAFT_362158, FA09DRAFT_331027, FA09DRAFT_330683, FA09DRAFT_330265, FA09DRAFT_329574, FA09DRAFT_330160, FA09DRAFT_329763, FA09DRAFT_359880, FA09DRAFT_203212, FA09DRAFT_314942, FA09DRAFT_333317, FA09DRAFT_333379, FA09DRAFT_345133, FA09DRAFT_293983, FA09DRAFT_327614, FA09DRAFT_304921, FA09DRAFT_328269, FA09DRAFT_324079, FA09DRAFT_327562, FA09DRAFT_335819, FA09DRAFT_292877, FA09DRAFT_303934 -> Nuclear pore, and Importin-beta N-terminal domain
FA09DRAFT_332749, FA09DRAFT_158507, FA09DRAFT_332227, FA09DRAFT_149488, FA09DRAFT_332182, FA09DRAFT_331914, FA09DRAFT_341022, FA09DRAFT_362521, FA09DRAFT_158462, FA09DRAFT_332476, FA09DRAFT_331577, FA09DRAFT_362954, FA09DRAFT_344167, FA09DRAFT_130965, FA09DRAFT_331652, FA09DRAFT_95572, FA09DRAFT_362027, FA09DRAFT_299475, FA09DRAFT_331860, FA09DRAFT_362158, FA09DRAFT_331027, FA09DRAFT_330683, FA09DRAFT_330265, FA09DRAFT_330160, FA09DRAFT_329763, FA09DRAFT_359880, FA09DRAFT_203212, FA09DRAFT_314942, FA09DRAFT_333317, FA09DRAFT_345133, FA09DRAFT_293983, FA09DRAFT_327614, FA09DRAFT_304921, FA09DRAFT_328269, FA09DRAFT_324079, FA09DRAFT_292877, FA09DRAFT_303934 -> Nuclear pore, and Postmitotic nuclear pore complex (NPC) reformation
FA09DRAFT_332749, FA09DRAFT_332227, FA09DRAFT_149488, FA09DRAFT_331914, FA09DRAFT_341022, FA09DRAFT_332476, FA09DRAFT_331577, FA09DRAFT_362954, FA09DRAFT_344167, FA09DRAFT_130965, FA09DRAFT_95572, FA09DRAFT_362027, FA09DRAFT_331860, FA09DRAFT_362158, FA09DRAFT_331027, FA09DRAFT_330683, FA09DRAFT_330265, FA09DRAFT_330160, FA09DRAFT_329763, FA09DRAFT_359880, FA09DRAFT_203212, FA09DRAFT_314942, FA09DRAFT_333317, FA09DRAFT_345133, FA09DRAFT_293983, FA09DRAFT_327614, FA09DRAFT_304921, FA09DRAFT_328269, FA09DRAFT_292877, FA09DRAFT_303934 -> Structural constituent of nuclear pore, and Postmitotic nuclear pore complex (NPC) reformation
FA09DRAFT_332227, FA09DRAFT_149488, FA09DRAFT_331914, FA09DRAFT_341022, FA09DRAFT_332476, FA09DRAFT_362954, FA09DRAFT_344167, FA09DRAFT_130965, FA09DRAFT_95572, FA09DRAFT_362027, FA09DRAFT_331860, FA09DRAFT_362158, FA09DRAFT_331027, FA09DRAFT_330683, FA09DRAFT_330265, FA09DRAFT_329763, FA09DRAFT_314942, FA09DRAFT_333317, FA09DRAFT_345133, FA09DRAFT_293983, FA09DRAFT_327614, FA09DRAFT_304921, FA09DRAFT_328269, FA09DRAFT_292877, FA09DRAFT_303934 -> Structural constituent of nuclear pore, and Ran binding protein RanBP1-like
FA09DRAFT_149488, FA09DRAFT_331914, FA09DRAFT_341022, FA09DRAFT_344167, FA09DRAFT_130965, FA09DRAFT_95572, FA09DRAFT_362027, FA09DRAFT_331027, FA09DRAFT_330683, FA09DRAFT_329763, FA09DRAFT_333317, FA09DRAFT_293983, FA09DRAFT_327614, FA09DRAFT_304921, FA09DRAFT_328269 -> Structural constituent of nuclear pore
FA09DRAFT_149488, FA09DRAFT_331914, FA09DRAFT_331027, FA09DRAFT_330683, FA09DRAFT_293983, FA09DRAFT_327614, FA09DRAFT_304921, FA09DRAFT_328269 -> Structural constituent of nuclear pore
FA09DRAFT_332227, FA09DRAFT_332476, FA09DRAFT_331860, FA09DRAFT_362158, FA09DRAFT_330265, FA09DRAFT_314942, FA09DRAFT_292877 -> Mixed, incl. Ran binding protein RanBP1-like, and SUMOylation of nuclear envelope proteins
FA09DRAFT_332552, FA09DRAFT_321453, FA09DRAFT_344041, FA09DRAFT_343429, FA09DRAFT_329574 -> RNA import into nucleus, and Ran GTPase
FA09DRAFT_332449, FA09DRAFT_341416, FA09DRAFT_328644, FA09DRAFT_327813, FA09DRAFT_327218 -> Nuclear inner membrane, and Estrogen biosynthesis
FA09DRAFT_135548, FA09DRAFT_341532, FA09DRAFT_362916, FA09DRAFT_300558, FA09DRAFT_331716, FA09DRAFT_335337, FA09DRAFT_331941, FA09DRAFT_326505, FA09DRAFT_67682, FA09DRAFT_282554, FA09DRAFT_34526, FA09DRAFT_339432, FA09DRAFT_298012, FA09DRAFT_333941, FA09DRAFT_343249, FA09DRAFT_317863, FA09DRAFT_329612, FA09DRAFT_338692, FA09DRAFT_26503, FA09DRAFT_329577, FA09DRAFT_345302, FA09DRAFT_212730, FA09DRAFT_305688, FA09DRAFT_328218, FA09DRAFT_327804, FA09DRAFT_328618, FA09DRAFT_328114, FA09DRAFT_327878, FA09DRAFT_335700, FA09DRAFT_358574, FA09DRAFT_219867, FA09DRAFT_292677, FA09DRAFT_292805, FA09DRAFT_333050, FA09DRAFT_284054, FA09DRAFT_344864 -> Mixed, incl. Small GTPase mediated signal transduction, and Dbl homology (DH) domain
FA09DRAFT_135548, FA09DRAFT_341532, FA09DRAFT_362916, FA09DRAFT_300558, FA09DRAFT_335337, FA09DRAFT_331941, FA09DRAFT_67682, FA09DRAFT_34526, FA09DRAFT_339432, FA09DRAFT_298012, FA09DRAFT_343249, FA09DRAFT_317863, FA09DRAFT_329612, FA09DRAFT_26503, FA09DRAFT_345302, FA09DRAFT_212730, FA09DRAFT_305688, FA09DRAFT_328218, FA09DRAFT_328618, FA09DRAFT_328114, FA09DRAFT_327878, FA09DRAFT_335700, FA09DRAFT_358574, FA09DRAFT_219867, FA09DRAFT_292805, FA09DRAFT_333050, FA09DRAFT_284054, FA09DRAFT_344864 -> Mixed, incl. Small GTPase mediated signal transduction, and CRIB domain superfamily
FA09DRAFT_135548, FA09DRAFT_300558, FA09DRAFT_335337, FA09DRAFT_339432, FA09DRAFT_298012, FA09DRAFT_343249, FA09DRAFT_317863, FA09DRAFT_329612, FA09DRAFT_305688, FA09DRAFT_328114, FA09DRAFT_327878, FA09DRAFT_358574, FA09DRAFT_219867, FA09DRAFT_292805, FA09DRAFT_333050, FA09DRAFT_284054 -> Mixed, incl. CD28 dependent Vav1 pathway, and RND1 GTPase cycle
FA09DRAFT_300558, FA09DRAFT_335337, FA09DRAFT_339432, FA09DRAFT_343249, FA09DRAFT_329612, FA09DRAFT_358574, FA09DRAFT_333050 -> Mixed, incl. Rho (Ras homology) subfamily of Ras-like small GTPases, and Kynurenine 3-monooxygenase activity
FA09DRAFT_298012, FA09DRAFT_305688, FA09DRAFT_328114, FA09DRAFT_327878, FA09DRAFT_219867, FA09DRAFT_292805 -> CD28 dependent Vav1 pathway, and Rho guanine nucleotide exchange factor Cdc24/Scd1, PH domain
FA09DRAFT_341532, FA09DRAFT_362916, FA09DRAFT_331941, FA09DRAFT_67682, FA09DRAFT_26503, FA09DRAFT_345302 -> Mixed, incl. TRP, C-terminal, and Calcium-dependent phospholipid binding
FA09DRAFT_302615, FA09DRAFT_362985, FA09DRAFT_341144, FA09DRAFT_331796, FA09DRAFT_331493, FA09DRAFT_88336, FA09DRAFT_363248, FA09DRAFT_299388, FA09DRAFT_288684, FA09DRAFT_298507, FA09DRAFT_330778, FA09DRAFT_361575, FA09DRAFT_325911, FA09DRAFT_360851, FA09DRAFT_329263, FA09DRAFT_42110, FA09DRAFT_346128, FA09DRAFT_35755, FA09DRAFT_285990, FA09DRAFT_324716, FA09DRAFT_231023, FA09DRAFT_359169, FA09DRAFT_335783, FA09DRAFT_358673, FA09DRAFT_327264, FA09DRAFT_303666 -> Mixed, incl. MAP kinase activity, and Heat shock factor
FA09DRAFT_302615, FA09DRAFT_362985, FA09DRAFT_341144, FA09DRAFT_331796, FA09DRAFT_331493, FA09DRAFT_88336, FA09DRAFT_363248, FA09DRAFT_299388, FA09DRAFT_288684, FA09DRAFT_325911, FA09DRAFT_360851, FA09DRAFT_329263, FA09DRAFT_42110, FA09DRAFT_346128, FA09DRAFT_35755, FA09DRAFT_285990, FA09DRAFT_231023, FA09DRAFT_359169, FA09DRAFT_335783, FA09DRAFT_358673, FA09DRAFT_327264 -> Mixed, incl. MAP kinase activity, and Heat shock factor
FA09DRAFT_341144, FA09DRAFT_331493, FA09DRAFT_363248, FA09DRAFT_299388, FA09DRAFT_288684, FA09DRAFT_360851, FA09DRAFT_329263, FA09DRAFT_35755, FA09DRAFT_359169, FA09DRAFT_327264 -> ERK/MAPK targets, and Integrin signaling
FA09DRAFT_363248, FA09DRAFT_299388, FA09DRAFT_360851, FA09DRAFT_329263, FA09DRAFT_359169 -> Signalling to ERKs, and Integrin signaling
FA09DRAFT_302615, FA09DRAFT_362985, FA09DRAFT_331796, FA09DRAFT_88336, FA09DRAFT_325911, FA09DRAFT_42110, FA09DRAFT_346128, FA09DRAFT_231023, FA09DRAFT_335783, FA09DRAFT_358673 -> Mixed, incl. Heat shock factor, and Activation of the AP-1 family of transcription factors
FA09DRAFT_302615, FA09DRAFT_331796, FA09DRAFT_88336, FA09DRAFT_325911, FA09DRAFT_231023 -> Heat shock factor, and Phosphoprotein binding
FA09DRAFT_298507, FA09DRAFT_330778, FA09DRAFT_361575, FA09DRAFT_324716, FA09DRAFT_303666 -> VEGFR2 mediated cell proliferation, and Negative regulation of glycogen metabolic process
FA09DRAFT_164288, FA09DRAFT_301680, FA09DRAFT_301502, FA09DRAFT_332000, FA09DRAFT_361589, FA09DRAFT_298685, FA09DRAFT_330533, FA09DRAFT_44190, FA09DRAFT_329832, FA09DRAFT_327954 -> GTPase complex, and RGS domain
FA09DRAFT_164288, FA09DRAFT_301680, FA09DRAFT_330533, FA09DRAFT_44190, FA09DRAFT_327954 -> G protein alpha subunit, and RGS domain
